Organism: Setaria italica
Source: MapMan bin assignment (PLAZA 5.0)

Genes assigned to this bin (2):
- Seita.5G058800
- Seita.5G229200

MapMan bin: Lipid metabolism > lipid degradation > phospholipase activities > phospholipase A1 activities > phosphatidylglycerol lipase (PLIP1)
Identifier: 5.7.2.1.3
Parent bin: Lipid metabolism > lipid degradation > phospholipase activities > phospholipase A1 activities
